# LOC_Os01g07120 targets (part 10 of 10)

Organism: Oryza sativa Japonica Group
Source: PlantRegMap

Genes with the motif in their promoter, continued:
LOC_Os07g01920, LOC_Os12g12730, LOC_Os01g41850, LOC_Os07g39590, LOC_Os10g22370, LOC_Os09g15270, LOC_Os01g21100, LOC_Os06g45770, LOC_Os03g55880, LOC_Os02g52330, LOC_Os08g38330, LOC_Os06g34810, LOC_Os06g36950, LOC_Os03g18800, LOC_Os09g37320, LOC_Os01g15860, LOC_Os06g50000, LOC_Os10g32910, LOC_Os10g35940, LOC_Os02g42850, LOC_Os01g10060, LOC_Os01g42540, LOC_Os12g01830, LOC_Os10g30340, LOC_Os06g03410,
LOC_Os01g18350, LOC_Os08g08220, LOC_Os09g37290, LOC_Os04g46894, LOC_Os09g37990, LOC_Os10g13610, LOC_Os04g44390, LOC_Os02g47440, LOC_Os07g12830, LOC_Os01g70100, LOC_Os04g05330, LOC_Os01g33060, LOC_Os03g61690, LOC_Os12g41080, LOC_Os11g34290, LOC_Os04g38885, LOC_Os10g35010, LOC_Os12g01290, LOC_Os02g19770, LOC_Os12g37400, LOC_Os11g37810, LOC_Os03g11240, LOC_Os06g46580, LOC_Os08g33154, LOC_Os09g13220,
LOC_Os01g59009, LOC_Os07g08410, LOC_Os06g06550, LOC_Os08g17150, LOC_Os06g34640, LOC_Os05g27700, LOC_Os01g33220, LOC_Os09g27470, LOC_Os10g34310, LOC_Os12g41850, LOC_Os01g51320, LOC_Os01g13260, LOC_Os11g13570, LOC_Os06g02144, LOC_Os07g05560, LOC_Os11g36480, LOC_Os01g64720, LOC_Os01g14190, LOC_Os05g43960, LOC_Os04g43960, LOC_Os04g50188, LOC_Os08g17320, LOC_Os01g02720, LOC_Os07g26290, LOC_Os01g45260,
LOC_Os09g10250, LOC_Os05g11590, LOC_Os05g19650, LOC_Os05g11380, LOC_Os09g37640, LOC_Os02g35910, LOC_Os04g32670, LOC_Os07g27610, LOC_Os08g17990, LOC_Os10g32810, LOC_Os12g43070, LOC_Os11g43090, LOC_Os02g46120, LOC_Os12g22870, LOC_Os01g10180, LOC_Os03g39380, LOC_Os09g37540, LOC_Os11g18690, LOC_Os11g24450, LOC_Os03g43390, LOC_Os11g31880, LOC_Os01g33090, LOC_Os07g16960, LOC_Os04g53120, LOC_Os12g09640,
LOC_Os01g15510, LOC_Os08g05460, LOC_Os11g41830, LOC_Os12g19170, LOC_Os02g49810, LOC_Os07g45290, LOC_Os01g61830, LOC_Os03g23990, LOC_Os04g32260, LOC_Os06g07480, LOC_Os03g10770, LOC_Os02g28500, LOC_Os09g23690, LOC_Os06g08110, LOC_Os04g13470, LOC_Os09g34120, LOC_Os08g09420, LOC_Os09g08690, LOC_Os11g26850, LOC_Os01g32184, LOC_Os03g08490, LOC_Os11g36030, LOC_Os12g32080, LOC_Os12g44080, LOC_Os08g12080,
LOC_Os08g32350, LOC_Os09g07960, LOC_Os04g34230, LOC_Os02g32270, LOC_Os12g27050, LOC_Os10g08850, LOC_Os04g49070, LOC_Os06g24390, LOC_Os02g32070, LOC_Os03g36350, LOC_Os08g34090, LOC_Os03g57270, LOC_Os07g04540, LOC_Os04g59100, LOC_Os03g46480, LOC_Os04g56770, LOC_Os07g38160, LOC_Os02g50830, LOC_Os11g01180, LOC_Os08g04810, LOC_Os11g38470, LOC_Os11g30780, LOC_Os12g34210, LOC_Os06g08740, LOC_Os05g06790,
LOC_Os05g34550, LOC_Os07g05890, LOC_Os01g03860, LOC_Os03g48490, LOC_Os01g11750, LOC_Os01g12880, LOC_Os08g13110, LOC_Os04g48690, LOC_Os03g52490, LOC_Os01g29850, LOC_Os08g02560, LOC_Os12g02750, LOC_Os03g38010, LOC_Os04g52090, LOC_Os03g37460, LOC_Os08g38420, LOC_Os03g40550, LOC_Os09g20650, LOC_Os04g44760, LOC_Os07g17900, LOC_Os01g24950, LOC_Os02g06250, LOC_Os01g04720, LOC_Os07g09480, LOC_Os03g58910,
LOC_Os06g43790, LOC_Os08g32100, LOC_Os10g29650, LOC_Os01g40820, LOC_Os09g23770, LOC_Os05g27480, LOC_Os11g37630, LOC_Os12g08660, LOC_Os04g54840, LOC_Os09g36930, LOC_Os03g52640, LOC_Os06g48750, LOC_Os04g56730, LOC_Os11g30880, LOC_Os02g29440, LOC_Os04g02610, LOC_Os11g01860, LOC_Os02g21640, LOC_Os11g08060, LOC_Os02g15860, LOC_Os05g47670, LOC_Os07g47420, LOC_Os10g22980, LOC_Os10g30590, LOC_Os01g09110,
LOC_Os01g66190, LOC_Os12g40460, LOC_Os06g35160, LOC_Os12g28420, LOC_Os12g04130, LOC_Os08g31110, LOC_Os06g30030, LOC_Os06g08290, LOC_Os10g31180, LOC_Os05g38780, LOC_Os09g09590, LOC_Os08g15050, LOC_Os07g17230, LOC_Os05g35920, LOC_Os10g17810, LOC_Os08g01680, LOC_Os09g25310, LOC_Os07g36910, LOC_Os04g02680, LOC_Os01g60790, LOC_Os04g15000, LOC_Os05g23740, LOC_Os11g40140, LOC_Os08g20630, LOC_Os01g39320,
LOC_Os09g25240, LOC_Os03g45790, LOC_Os12g28080, LOC_Os11g04070, LOC_Os05g04960, LOC_Os10g31790, LOC_Os05g39880, LOC_Os11g39609, LOC_Os06g48190, LOC_Os03g17380, LOC_Os08g25820, LOC_Os08g14900, LOC_Os02g03990, LOC_Os08g14720, LOC_Os03g03610, LOC_Os04g43880, LOC_Os02g40930, LOC_Os12g23514, LOC_Os04g23510, LOC_Os10g33530, LOC_Os07g43220, LOC_Os04g06960, LOC_Os10g07546, LOC_Os07g40790, LOC_Os08g32310,
LOC_Os09g25934, LOC_Os01g06810, LOC_Os10g08580, LOC_Os11g11520, LOC_Os09g28750, LOC_Os08g03650, LOC_Os09g33610, LOC_Os03g17220, LOC_Os05g28190, LOC_Os05g43590, LOC_Os01g37920, LOC_Os06g03320, LOC_Os06g22590, LOC_Os03g23250, LOC_Os05g24150, LOC_Os07g48810, LOC_Os01g06510, LOC_Os04g24520, LOC_Os03g06910, LOC_Os05g19250, LOC_Os01g45050, LOC_Os01g18230, LOC_Os06g42740, LOC_Os04g34030, LOC_Os09g20550,
LOC_Os06g18690, LOC_Os08g10400, LOC_Os12g36980, LOC_Os07g48340, LOC_Os02g27130, LOC_Os01g18730, LOC_Os05g28320, LOC_Os04g47700, LOC_Os06g47100, LOC_Os01g41960, LOC_Os03g56970, LOC_Os05g18250, LOC_Os06g30400, LOC_Os12g11550, LOC_Os09g11320, LOC_Os06g43210, LOC_Os10g32110, LOC_Os11g07620, LOC_Os02g36860, LOC_Os08g04530, ChrSy.fgenesh.gene.45, LOC_Os06g31740, LOC_Os02g21880, LOC_Os03g57210, LOC_Os01g45070,
LOC_Os03g49590, LOC_Os03g31760, LOC_Os01g24790, LOC_Os05g11870, LOC_Os06g12860, LOC_Os04g08240, LOC_Os11g47370, LOC_Os06g43560, LOC_Os02g03880, LOC_Os11g21990, LOC_Os01g34470, LOC_Os04g59090, LOC_Os02g43480, LOC_Os01g34670, LOC_Os11g20400, LOC_Os07g44820, LOC_Os08g09450, LOC_Os06g18150, LOC_Os07g24540, LOC_Os01g08830, LOC_Os04g34976, LOC_Os01g59050, LOC_Os09g36970, LOC_Os03g53760, LOC_Os02g27880,
LOC_Os02g50940, LOC_Os05g16664, LOC_Os07g41300, LOC_Os09g24220, LOC_Os03g37869, LOC_Os05g45650, LOC_Os11g05140, LOC_Os08g29150, LOC_Os03g37970, LOC_Os08g04560, LOC_Os05g44940, LOC_Os02g14310, LOC_Os04g13290, LOC_Os08g44370, LOC_Os12g42560, LOC_Os09g08180, LOC_Os08g13920, LOC_Os12g12514, LOC_Os08g23550, LOC_Os01g52260, LOC_Os03g19960, LOC_Os08g05520, LOC_Os01g29210, LOC_Os03g11770, LOC_Os03g30980,
LOC_Os04g39570, LOC_Os01g57410, LOC_Os01g13730, LOC_Os12g32940, LOC_Os11g31610, LOC_Os09g01680, LOC_Os01g01330, LOC_Os11g25980, LOC_Os11g07560, LOC_Os07g16330, LOC_Os06g01620, LOC_Os01g03970, LOC_Os05g19320, LOC_Os10g06050, LOC_Os07g23210, LOC_Os12g42210, LOC_Os04g33720, LOC_Os04g05860, LOC_Os04g25060, LOC_Os09g27370, LOC_Os01g69290, LOC_Os09g25740, LOC_Os02g02275, LOC_Os08g32430, LOC_Os05g06680,
LOC_Os09g27850, LOC_Os12g32610, LOC_Os04g36840, LOC_Os03g63074, LOC_Os11g07480, LOC_Os09g37446, LOC_Os11g05200, LOC_Os08g29060, LOC_Os01g74310, LOC_Os12g39670, LOC_Os02g10370, LOC_Os02g35300, LOC_Os04g07170, LOC_Os04g48440, LOC_Os12g27530, LOC_Os04g40040, LOC_Os08g03510, LOC_Os03g19900, LOC_Os05g19764, LOC_Os02g33540, LOC_Os11g12800, LOC_Os08g09320, LOC_Os06g46710, LOC_Os01g18770, LOC_Os05g02400,
LOC_Os10g10664, LOC_Os06g42340, LOC_Os05g05210, LOC_Os08g01510, LOC_Os01g40610, LOC_Os10g07340, LOC_Os05g11990, LOC_Os09g29910, LOC_Os03g02900, LOC_Os12g10100, LOC_Os01g58710, LOC_Os01g25839, LOC_Os07g22440, LOC_Os05g31390, LOC_Os02g33680, LOC_Os08g39050, LOC_Os10g22920, LOC_Os06g23170, LOC_Os06g08960, LOC_Os05g20129, LOC_Os08g33750, LOC_Os03g39230, LOC_Os02g46980, LOC_Os06g49100, LOC_Os08g44190,
LOC_Os03g61700, LOC_Os08g14190, LOC_Os05g18650, LOC_Os06g14420, LOC_Os01g31480, LOC_Os06g12640, LOC_Os05g34070, LOC_Os03g63999, LOC_Os02g49650, LOC_Os05g08450, LOC_Os03g12750, LOC_Os03g27230, LOC_Os01g63330, LOC_Os02g32770, LOC_Os09g13150, LOC_Os07g32950, LOC_Os01g37950, LOC_Os08g04470, LOC_Os08g40010, LOC_Os05g43680, LOC_Os02g51100, LOC_Os07g41140, LOC_Os10g11320, LOC_Os01g38530, LOC_Os02g36710,
LOC_Os06g11670, LOC_Os01g35100, LOC_Os05g14290, LOC_Os04g05840, LOC_Os06g22090, LOC_Os10g35750, LOC_Os01g59340, LOC_Os08g03410, LOC_Os09g37680, LOC_Os08g21740, LOC_Os01g22030, LOC_Os01g25270, LOC_Os06g11740, LOC_Os12g34920, LOC_Os02g07240, LOC_Os04g35860, LOC_Os06g06950, LOC_Os03g64420, ChrUn.fgenesh.gene.63, LOC_Os06g14730, LOC_Os03g49970, LOC_Os08g16670, LOC_Os10g03960, LOC_Os01g56810, LOC_Os04g33620,
LOC_Os03g49660, LOC_Os05g04990, LOC_Os05g30990, LOC_Os10g38386, LOC_Os04g19470, LOC_Os06g32944, LOC_Os10g37620, LOC_Os05g34340, LOC_Os11g45150, LOC_Os05g00998, LOC_Os06g49780, LOC_Os05g15810, LOC_Os02g17460, LOC_Os06g11600, LOC_Os12g17500, LOC_Os03g22970, LOC_Os06g17110, LOC_Os09g35740, LOC_Os07g03600, LOC_Os12g40960, LOC_Os07g26600, LOC_Os05g03350, LOC_Os02g53110, LOC_Os02g01970, LOC_Os01g35990,
LOC_Os05g03080, LOC_Os02g36780, LOC_Os06g06410, LOC_Os02g15760, LOC_Os12g13290, LOC_Os03g53090, LOC_Os03g57920, LOC_Os09g05080, LOC_Os04g08550, LOC_Os03g16200, LOC_Os02g08544, LOC_Os02g25040, LOC_Os12g38420, LOC_Os04g43370, LOC_Os02g54580, LOC_Os09g36180, LOC_Os12g42530, LOC_Os03g08380, LOC_Os06g03600, LOC_Os12g17840, LOC_Os01g54380, LOC_Os09g31482, LOC_Os06g47870, LOC_Os05g37760, LOC_Os11g02680,
LOC_Os02g21490, LOC_Os03g31690, LOC_Os01g46830, LOC_Os08g23460, LOC_Os02g01380, LOC_Os06g41050, LOC_Os12g35750, LOC_Os08g01274, LOC_Os11g36420, LOC_Os07g43470, LOC_Os07g29180, LOC_Os02g07930, LOC_Os03g12010, LOC_Os03g10180, LOC_Os09g38130, LOC_Os01g25240, LOC_Os05g03330, LOC_Os01g68670, LOC_Os03g19030, LOC_Os07g04200, LOC_Os03g59030, LOC_Os06g43120, LOC_Os08g25390, LOC_Os01g68400, LOC_Os07g01470,
LOC_Os11g41610, LOC_Os06g19770, LOC_Os09g26580, LOC_Os04g41280, LOC_Os07g02460, LOC_Os07g03418, LOC_Os09g24050, LOC_Os12g12020, LOC_Os01g36970, LOC_Os06g44190, LOC_Os08g41680, LOC_Os06g22390, LOC_Os12g06220, LOC_Os04g01970, LOC_Os02g38804, LOC_Os01g09230, LOC_Os06g12220, LOC_Os02g04490, LOC_Os06g37840, LOC_Os11g30530, LOC_Os03g27630, LOC_Os05g23520, LOC_Os03g08790, LOC_Os12g12950, LOC_Os01g41480,
LOC_Os05g12440, LOC_Os08g25220, LOC_Os01g49330, LOC_Os03g27350, LOC_Os12g21784, LOC_Os01g50880, LOC_Os05g04570, FBA1, LOC_Os03g02939, LOC_Os01g09860, LOC_Os01g16510, LOC_Os05g29010, LOC_Os06g06540, LOC_Os07g38370, LOC_Os02g22630, LOC_Os06g38050, LOC_Os02g10260, LOC_Os11g08520, LOC_Os02g30570, LOC_Os06g25590, LOC_Os03g27750, LOC_Os04g37520, LOC_Os10g07430, LOC_Os02g49110, LOC_Os08g26080,
LOC_Os03g52960, ChrSy.fgenesh.gene.13, LOC_Os06g19380, LOC_Os06g09830, LOC_Os12g30340, LOC_Os02g31290, LOC_Os05g25570, LOC_Os08g02130, LOC_Os04g27600, LOC_Os04g18360, LOC_Os01g58980, LOC_Os03g39780, LOC_Os04g18740, LOC_Os02g41850, LOC_Os12g34720, LOC_Os08g04770, LOC_Os06g33340, LOC_Os04g42700, LOC_Os04g26360, ChrSy.fgenesh.gene.89, LOC_Os01g52820, LOC_Os07g39130, LOC_Os01g61690, LOC_Os06g11640, LOC_Os07g08430,
LOC_Os02g50480, LOC_Os01g49490, LOC_Os10g27320, LOC_Os05g02070, LOC_Os06g07220, LOC_Os04g24720, LOC_Os02g03575, LOC_Os01g52410, LOC_Os01g37100, LOC_Os03g32660, LOC_Os08g27710, LOC_Os07g30360, LOC_Os06g29360, LOC_Os01g21660, LOC_Os01g56120, LOC_Os06g14580, LOC_Os08g34690, LOC_Os02g01040, LOC_Os08g33440, LOC_Os07g42570, LOC_Os10g02980, LOC_Os07g06220, LOC_Os12g31420, LOC_Os01g12660, LOC_Os08g31210,
LOC_Os02g33140, LOC_Os12g39990, LOC_Os03g26760, LOC_Os09g32240, LOC_Os03g03020, LOC_Os06g31880, LOC_Os05g12260, LOC_Os11g39690, LOC_Os07g03250, LOC_Os09g36250, LOC_Os08g43470, LOC_Os09g25900, LOC_Os02g07920, LOC_Os04g42930, LOC_Os07g17510, LOC_Os03g30680, LOC_Os06g33910, LOC_Os07g37930, LOC_Os05g44440, LOC_Os08g32730, LOC_Os03g24080, LOC_Os11g36450, LOC_Os01g06360, LOC_Os07g08260, LOC_Os05g23040,
LOC_Os02g36250, LOC_Os08g34790, LOC_Os02g45600, LOC_Os04g02730, LOC_Os06g23260, LOC_Os11g31660, LOC_Os07g44640, LOC_Os12g34500, LOC_Os03g16600, LOC_Os05g18700, LOC_Os10g05030, LOC_Os08g37050, LOC_Os06g34620, LOC_Os06g32830, LOC_Os05g50120, LOC_Os09g32040, LOC_Os03g55100, LOC_Os11g19120, LOC_Os12g08980, LOC_Os12g16760, LOC_Os12g41300, LOC_Os10g11130, LOC_Os06g23300, LOC_Os09g11210, LOC_Os04g31720,
LOC_Os06g08920, LOC_Os09g38400, LOC_Os01g47650, LOC_Os04g09800, LOC_Os04g47140, LOC_Os06g30920, LOC_Os08g31190, LOC_Os01g51890, LOC_Os08g33190, LOC_Os03g31290, LOC_Os08g37020, LOC_Os10g30550, LOC_Os05g18840, LOC_Os07g14260, LOC_Os07g38660, LOC_Os12g25950, LOC_Os04g16468, LOC_Os12g22650, LOC_Os06g09040, LOC_Os04g35260, LOC_Os04g10470, LOC_Os01g72500, LOC_Os02g55940, LOC_Os06g46950, LOC_Os02g54570,
LOC_Os05g04370, LOC_Os05g19500, LOC_Os03g39740, LOC_Os02g50630, LOC_Os05g20960, LOC_Os08g27660, LOC_Os08g26810, LOC_Os07g27700, LOC_Os01g38510, LOC_Os03g33150, LOC_Os11g39460, LOC_Os04g10460, LOC_Os03g46780, LOC_Os07g38290, LOC_Os07g08190, LOC_Os07g20140, LOC_Os12g06870, LOC_Os03g42230, LOC_Os04g03000, LOC_Os05g23180, LOC_Os09g27270, LOC_Os04g19830, LOC_Os04g46700, LOC_Os03g30010, LOC_Os05g05470,
LOC_Os03g33800, LOC_Os05g17050, LOC_Os12g18690, LOC_Os07g33220, LOC_Os06g13920, LOC_Os08g04670, LOC_Os03g62070, LOC_Os06g04650, LOC_Os08g44560, LOC_Os08g32380, LOC_Os02g04420, LOC_Os12g23520, LOC_Os03g61900, LOC_Os02g06060, LOC_Os04g39050, LOC_Os04g21610, LOC_Os02g39470, LOC_Os03g13770, LOC_Os08g32870, LOC_Os05g02180, LOC_Os12g17250, LOC_Os06g17100, LOC_Os07g32590, LOC_Os01g48390, LOC_Os01g25560,
LOC_Os01g15780, LOC_Os06g24160, LOC_Os01g39020, LOC_Os03g20940, LOC_Os10g26240, LOC_Os03g22880, LOC_Os09g14320, LOC_Os10g05530, LOC_Os01g53250, LOC_Os09g26400, LOC_Os05g48350, LOC_Os01g34010, LOC_Os07g46610, LOC_Os06g07820, LOC_Os10g14070, LOC_Os09g21150, LOC_Os01g47850, LOC_Os10g03840, LOC_Os12g01922, LOC_Os04g23500, LOC_Os02g46990, LOC_Os02g33850, LOC_Os06g16210, LOC_Os04g51130, LOC_Os07g38480,
LOC_Os08g10740, LOC_Os03g45670, LOC_Os05g38730, LOC_Os01g24770, LOC_Os07g16150, LOC_Os05g17710, LOC_Os09g21050, LOC_Os07g36930, LOC_Os04g05880, LOC_Os04g20590, LOC_Os08g06810, LOC_Os06g16840, LOC_Os05g44916, LOC_Os07g46500, LOC_Os03g37820, LOC_Os11g01410, LOC_Os01g32964, LOC_Os06g07620, LOC_Os09g36230, LOC_Os04g26890, LOC_Os05g32440, LOC_Os03g32119, LOC_Os11g37250, LOC_Os02g56690, LOC_Os05g17210,
LOC_Os01g23820, LOC_Os11g15120, LOC_Os05g05330, LOC_Os06g42140, LOC_Os01g15920, LOC_Os03g57540, LOC_Os07g06110, LOC_Os06g28770, LOC_Os03g08850, LOC_Os10g09529, LOC_Os07g36830, LOC_Os01g70890, LOC_Os05g34810, LOC_Os01g06940, LOC_Os01g38660, LOC_Os11g08460, LOC_Os09g39070, LOC_Os11g26080, LOC_Os05g35500, LOC_Os02g19310, LOC_Os02g54690, LOC_Os03g52794, LOC_Os02g25760, LOC_Os04g11956, LOC_Os03g52290,
LOC_Os05g41480, LOC_Os05g01920, LOC_Os11g30450, LOC_Os01g01730, LOC_Os11g32890, LOC_Os03g11670, LOC_Os03g31634, LOC_Os03g40070, LOC_Os01g67860, LOC_Os03g20570, LOC_Os09g34330, LOC_Os09g03640, LOC_Os01g73230, LOC_Os06g29710, LOC_Os02g19180, LOC_Os01g02170, LOC_Os02g09650, LOC_Os08g36060, LOC_Os05g37420, LOC_Os11g42900, LOC_Os08g11410, LOC_Os06g19340, LOC_Os04g22820, LOC_Os08g30980, LOC_Os08g38570,
CFL1, LOC_Os02g57030, LOC_Os06g33510, LOC_Os02g36440, LOC_Os01g69980, LOC_Os09g11090, LOC_Os05g01110, LOC_Os05g18780, LOC_Os02g17200, LOC_Os03g02090, LOC_Os01g29507, LOC_Os11g46180, LOC_Os05g29150, LOC_Os07g32390, LOC_Os12g06330, LOC_Os11g38150, LOC_Os12g28480, LOC_Os07g05150, LOC_Os04g53840, LOC_Os06g10460, LOC_Os08g32820, LOC_Os02g16544, LOC_Os04g45600, LOC_Os09g25850, LOC_Os02g34030,
LOC_Os03g07930, LOC_Os10g28640, LOC_Os12g04090, LOC_Os06g03070, LOC_Os05g21140, LOC_Os08g32540, LOC_Os03g37540, LOC_Os02g04560, LOC_Os06g21120, LOC_Os06g43875, LOC_Os12g27190, LOC_Os10g04850, LOC_Os11g31300, LOC_Os01g23590, LOC_Os09g26910, LOC_Os10g26380, LOC_Os12g07060, LOC_Os06g25980, LOC_Os02g13320, LOC_Os01g49110, LOC_Os02g10110, LOC_Os11g23810, LOC_Os04g07090, LOC_Os07g03260, LOC_Os11g39380,
LOC_Os04g04590, LOC_Os12g07510, LOC_Os04g50990, LOC_Os07g34680, LOC_Os06g09120, LOC_Os12g05170, LOC_Os07g04510, LOC_Os04g20810, LOC_Os01g02060, LOC_Os06g19620, LOC_Os06g44800, LOC_Os03g16910, LOC_Os02g31090, LOC_Os01g40080, LOC_Os11g14320, LOC_Os09g16250, LOC_Os04g11470, LOC_Os12g41490, LOC_Os04g28390, LOC_Os12g34840, LOC_Os05g02740, LOC_Os03g46424, LOC_Os03g44270, LOC_Os02g14420, LOC_Os07g39830,
LOC_Os10g26610, LOC_Os12g39470, LOC_Os03g63440, LOC_Os04g53950, LOC_Os02g14000, LOC_Os04g53830, LOC_Os07g15390, LOC_Os10g41030, LOC_Os10g39640, LOC_Os02g52380, LOC_Os12g40580, LOC_Os09g18460, LOC_Os03g32780, LOC_Os11g20140, LOC_Os04g02360, LOC_Os12g02000, LOC_Os07g28410, LOC_Os03g59950, LOC_Os10g21020, LOC_Os07g08530, LOC_Os03g04270, LOC_Os09g33710, LOC_Os07g28450, LOC_Os02g01780, LOC_Os08g13600,
LOC_Os02g54440, LOC_Os09g14760, LOC_Os02g49030, LOC_Os12g20270, LOC_Os05g10750, LOC_Os11g05370, LOC_Os01g39760, LOC_Os03g17200, LOC_Os03g20140, LOC_Os04g18110, LOC_Os05g51760, LOC_Os11g40520, LOC_Os01g13050, LOC_Os11g17870, LOC_Os09g19390, LOC_Os04g48140, LOC_Os04g49880, LOC_Os09g03160, LOC_Os07g17870, LOC_Os03g43210, LOC_Os07g13100, LOC_Os11g13730, LOC_Os03g40110, LOC_Os11g09040, LOC_Os03g17830,
LOC_Os03g56990, LOC_Os07g14810, LOC_Os02g47200, LOC_Os08g36820, LOC_Os01g73440, LOC_Os12g07780, LOC_Os09g14170, LOC_Os01g55960, LOC_Os10g11570, LOC_Os12g43790, LOC_Os06g19730, LOC_Os12g09140, LOC_Os12g16040, LOC_Os06g45490, LOC_Os12g31370, LOC_Os06g45880, LOC_Os06g22280, LOC_Os03g11614, LOC_Os07g17320, LOC_Os03g44880, LOC_Os04g22060, LOC_Os03g37250, LOC_Os11g19320, LOC_Os08g41430, LOC_Os12g38550,
LOC_Os08g10010, LOC_Os03g04030, LOC_Os07g05950, LOC_Os01g68524, LOC_Os12g38960, LOC_Os12g41190, LOC_Os02g11130, LOC_Os04g09550, LOC_Os01g23970, LOC_Os08g31590, LOC_Os07g02050, LOC_Os07g19530, LOC_Os12g16640, LOC_Os12g39210, LOC_Os04g50212, LOC_Os02g07740, LOC_Os11g29190, LOC_Os02g54730, LOC_Os04g01520, LOC_Os05g39580, LOC_Os02g29500, LOC_Os01g24760, LOC_Os10g18610, LOC_Os01g40620, LOC_Os12g42010,
LOC_Os05g46050, LOC_Os11g17490, LOC_Os02g39490, LOC_Os11g35360, LOC_Os09g29500, LOC_Os11g31150, LOC_Os09g01020, LOC_Os06g48600, LOC_Os06g19460, LOC_Os10g03120, LOC_Os09g34214, LOC_Os01g51634, LOC_Os07g27100, LOC_Os09g04508, LOC_Os07g22830, LOC_Os07g44700, LOC_Os10g41790, LOC_Os06g44040, LOC_Os07g25380, LOC_Os08g05290, LOC_Os05g43050, LOC_Os06g42320, LOC_Os12g42000, LOC_Os02g48360, LOC_Os01g02990,
LOC_Os01g66890, LOC_Os08g43300, LOC_Os03g24030, LOC_Os07g01200, LOC_Os12g02710, LOC_Os02g42220, LOC_Os06g21600, LOC_Os11g45890, LOC_Os03g01590, LOC_Os03g28120, LOC_Os03g15370, LOC_Os11g34450, LOC_Os12g25720, LOC_Os07g16980, LOC_Os02g09290, LOC_Os04g50840, LOC_Os04g42530, LOC_Os08g16840, LOC_Os09g39360, LOC_Os01g71660, LOC_Os03g53920, LOC_Os08g15490, LOC_Os10g19331, LOC_Os04g16080, LOC_Os05g08100,
LOC_Os05g11240, LOC_Os07g24800, LOC_Os05g15360, LOC_Os01g19450, LOC_Os10g34170, LOC_Os06g38430, LOC_Os02g47980, LOC_Os04g49720, LOC_Os08g24050, LOC_Os05g41400, LOC_Os07g36640, LOC_Os04g17280, LOC_Os07g37620, LOC_Os01g32810, LOC_Os03g63160, LOC_Os11g12770, LOC_Os03g56630, LOC_Os01g14830, LOC_Os06g07590, LOC_Os02g36430, LOC_Os06g32420, LOC_Os01g59070, LOC_Os05g48100, LOC_Os08g17450, LOC_Os12g32960,
LOC_Os01g12390, LOC_Os03g10190, LOC_Os09g27150, LOC_Os01g32990, LOC_Os11g29450, LOC_Os02g50374, LOC_Os07g27120, LOC_Os03g17020, LOC_Os03g36050, LOC_Os01g32000, LOC_Os09g31434, LOC_Os11g05180, LOC_Os02g56890, LOC_Os10g10450, LOC_Os07g39970, LOC_Os09g21910, LOC_Os01g16800, LOC_Os05g22270, LOC_Os05g03160, LOC_Os10g28580, LOC_Os07g30469, SNAT1, LOC_Os05g15790, LOC_Os11g42450, LOC_Os04g03220,
LOC_Os01g41680, LOC_Os06g50890, LOC_Os11g32820, LOC_Os09g25480, LOC_Os02g01760, LOC_Os08g27220, LOC_Os11g22230, LOC_Os01g72270, LOC_Os11g45410, LOC_Os06g40220, LOC_Os11g47494, LOC_Os12g39170, LOC_Os03g32020, LOC_Os07g27860, LOC_Os04g43140, LOC_Os05g46090, LOC_Os08g15830, LOC_Os01g52390, LOC_Os12g16310, LOC_Os10g07120, LOC_Os07g24090, LOC_Os10g32060, LOC_Os01g20120, LOC_Os01g59240, LOC_Os08g23220,
LOC_Os01g05800, LOC_Os12g15300, LOC_Os11g28830, LOC_Os01g62210, LOC_Os01g21680, LOC_Os05g19930, LOC_Os11g13800, LOC_Os12g28300, LOC_Os03g31320, LOC_Os03g58940, LOC_Os11g23030, LOC_Os12g36000, LOC_Os04g44780, LOC_Os01g05050, LOC_Os02g08340, LOC_Os01g09880, LOC_Os04g21660, LOC_Os03g26830, RPL7A-1, LOC_Os01g06800, LOC_Os02g48260, LOC_Os12g22600, LOC_Os04g39370, LOC_Os06g04699, LOC_Os07g37680,
LOC_Os11g30990, ChrSy.fgenesh.gene.33, LOC_Os01g15950, LOC_Os12g05210, LOC_Os05g50900, LOC_Os01g18410, LOC_Os12g39870, LOC_Os04g39060, LOC_Os02g14080, LOC_Os09g36810, LOC_Os06g02680, LOC_Os02g13770, LOC_Os10g20630, LOC_Os08g36790, LOC_Os11g32440, LOC_Os11g05130, LOC_Os07g49430, LOC_Os03g23000, LOC_Os03g18390, LOC_Os10g36972, LOC_Os01g42440, LOC_Os12g33780, LOC_Os06g14070, LOC_Os04g47370, LOC_Os06g46010,
LOC_Os07g08970, LOC_Os11g17100, LOC_Os07g40760, LOC_Os06g16140, LOC_Os10g23310, LOC_Os07g46570, LOC_Os01g56160, LOC_Os11g36430, LOC_Os11g33170, ChrSy.fgenesh.gene.55, LOC_Os01g49960, LOC_Os06g49460, ChrSy.fgenesh.gene.26, LOC_Os06g27510, LOC_Os12g24290, LOC_Os06g42824, LOC_Os07g05620, LOC_Os08g37720, LOC_Os03g22310, LOC_Os09g38310, LOC_Os01g03710, LOC_Os01g69020, LOC_Os09g37080, LOC_Os04g49020, LOC_Os04g19220,
LOC_Os06g24240, LOC_Os01g34260, LOC_Os12g43480, LOC_Os01g11340, LOC_Os04g27790, LOC_Os02g04160, LOC_Os05g40290, LOC_Os03g08660, LOC_Os05g09050, LOC_Os06g37430, LOC_Os12g02700, LOC_Os10g06650, LOC_Os03g22730, LOC_Os02g01410, LOC_Os07g13180, LOC_Os05g22650, LOC_Os02g26850, LOC_Os05g18480, LOC_Os05g35770, LOC_Os07g41320, LOC_Os12g34830, LOC_Os06g15620, LOC_Os06g08090, LOC_Os01g09500, LOC_Os03g31790,
LOC_Os07g36670, LOC_Os06g35670, LOC_Os04g09410, LOC_Os07g20880, LOC_Os12g01020, LOC_Os12g34340, LOC_Os01g08960, LOC_Os08g40230, LOC_Os12g23160, LOC_Os02g33700, LOC_Os08g04800, LOC_Os02g14990, LOC_Os03g17570, LOC_Os06g45950, LOC_Os09g12390, LOC_Os09g35700, LOC_Os11g10480, LOC_Os04g10140, LOC_Os02g15010, LOC_Os11g39390, LOC_Os06g40740, LOC_Os01g61220, LOC_Os01g12870, LOC_Os12g31650, ChrUn.fgenesh.gene.6,
LOC_Os01g06140, LOC_Os12g06660, LOC_Os08g42510, LOC_Os06g15080, LOC_Os01g08360, LOC_Os11g38330, LOC_Os08g27240, LOC_Os05g38190, LOC_Os08g14970, LOC_Os07g30450, LOC_Os09g27610, LOC_Os09g03750, LOC_Os01g28020, LOC_Os03g29045, LOC_Os02g42710, LOC_Os12g27020, LOC_Os12g42230, LOC_Os05g37650, LOC_Os06g49520, LOC_Os12g04610, LOC_Os07g31500, LOC_Os08g35530, ChrSy.fgenesh.gene.80, LOC_Os10g34890, LOC_Os06g39560,
LOC_Os02g24700, LOC_Os05g11620, LOC_Os12g41150, LOC_Os02g49630, LOC_Os01g23130, LOC_Os01g73710, LOC_Os10g30130, LOC_Os01g40030, LOC_Os02g54890, LOC_Os11g38640, LOC_Os09g36290, LOC_Os02g26080, LOC_Os01g73080, LOC_Os04g47680, LOC_Os09g14850, LOC_Os04g44270, LOC_Os06g02660, LOC_Os04g44170, LOC_Os09g21840, LOC_Os05g02010, LOC_Os02g56930, LOC_Os09g15389, LOC_Os02g16529, LOC_Os04g13530, LOC_Os03g61800,
LOC_Os10g21690, LOC_Os06g23030, LOC_Os01g44310, LOC_Os09g34000, LOC_Os03g38240, LOC_Os01g51530, LOC_Os09g31050, LOC_Os09g26390, LOC_Os05g12160, LOC_Os04g35305, LOC_Os06g06115, LOC_Os05g09500, LOC_Os03g40700, LOC_Os07g18090, LOC_Os05g39590, LOC_Os04g31960, LOC_Os04g48480, LOC_Os10g32020, LOC_Os11g24600, LOC_Os04g37460, LOC_Os07g20220, LOC_Os04g54450, LOC_Os04g37530, LOC_Os01g04970, LOC_Os04g59570,
LOC_Os03g25480, LOC_Os08g17560, LOC_Os09g22030, LOC_Os10g01420, LOC_Os01g63790, LOC_Os11g23242, LOC_Os01g59480, LOC_Os12g09280, LOC_Os04g44990, LOC_Os11g29620, LOC_Os02g01930, LOC_Os03g13579, LOC_Os05g31620, LOC_Os08g01930, LOC_Os06g08460, LOC_Os07g26790, LOC_Os04g33080, LOC_Os09g19800, LOC_Os03g47610, LOC_Os04g28010, LOC_Os01g26070, LOC_Os07g46240, LOC_Os01g67290, LOC_Os08g23440, LOC_Os08g20250,
LOC_Os06g02560, LOC_Os10g01450, LOC_Os01g18160, LOC_Os02g53210, LOC_Os09g32770, LOC_Os04g05940, LOC_Os02g47650, LOC_Os05g34290, LOC_Os03g33670, LOC_Os03g17174, LOC_Os12g34310, LOC_Os07g42940, LOC_Os03g06950, LOC_Os04g28840, LOC_Os03g56400, LOC_Os09g33770, LOC_Os03g39710, LOC_Os06g27920, LOC_Os05g36050, LOC_Os11g31120, LOC_Os03g24290, LOC_Os12g43950, LOC_Os02g38050, LOC_Os01g16930, LOC_Os12g24870,
LOC_Os02g29800, LOC_Os06g09540, LOC_Os09g02330, LOC_Os01g68940, LOC_Os05g13540, LOC_Os03g60520, LOC_Os01g60500, LOC_Os08g17880, LOC_Os12g09680, LOC_Os09g35940, LOC_Os08g08310, LOC_Os06g29910, LOC_Os01g18584, LOC_Os05g03030, LOC_Os11g11070, LOC_Os04g43120, LOC_Os08g33620, LOC_Os11g05300, LOC_Os10g07554, LOC_Os12g10080, LOC_Os09g16610, LOC_Os05g34120, LOC_Os02g50570, LOC_Os10g35000, LOC_Os02g04700,
LOC_Os07g04490, LOC_Os06g43160, LOC_Os04g56320, LOC_Os04g51180, LOC_Os12g02930, LOC_Os07g42834, LOC_Os01g01910, LOC_Os12g42284, LOC_Os06g20520, LOC_Os05g02080, LOC_Os10g24830, LOC_Os01g51770, LOC_Os12g06940, LOC_Os06g07270, LOC_Os08g06344, LOC_Os02g30060, LOC_Os04g41500, LOC_Os08g42430, LOC_Os09g37920, LOC_Os04g47200, LOC_Os03g62760, LOC_Os04g35760, LOC_Os08g13500, LOC_Os08g02354, LOC_Os04g31340,
LOC_Os02g13600, LOC_Os03g39598, LOC_Os11g40080, LOC_Os06g06670, LOC_Os07g02370, LOC_Os05g35080, LOC_Os08g02080, LOC_Os03g17110, LOC_Os06g39080, LOC_Os07g27180, LOC_Os02g45470, LOC_Os11g27890, LOC_Os02g22110, LOC_Os09g39090, LOC_Os08g43600, LOC_Os08g02190, LOC_Os01g62260, LOC_Os09g26900, LOC_Os01g55020, LOC_Os06g02590, LOC_Os07g31930, LOC_Os01g18310, LOC_Os03g26440, LOC_Os08g30830, LOC_Os11g19290,
LOC_Os06g03590, LOC_Os02g06540, LOC_Os03g39655, LOC_Os01g72210, LOC_Os01g10960, LOC_Os01g69080, LOC_Os01g45460, LOC_Os01g22309, LOC_Os06g50920, LOC_Os02g36360, LOC_Os03g39730, LOC_Os04g43050, LOC_Os04g15550, LOC_Os09g36900, LOC_Os04g45810, LOC_Os08g27720, LOC_Os05g16315, LOC_Os01g15530, LOC_Os11g34950, LOC_Os01g47480, LOC_Os10g02610, LOC_Os12g04540, LOC_Os08g29610, LOC_Os08g21350, LOC_Os03g63700,
LOC_Os04g14750, LOC_Os08g40910, LOC_Os09g32080, LOC_Os02g32630, LOC_Os07g36300, LOC_Os03g40800, LOC_Os05g40120, LOC_Os12g01030, LOC_Os06g45040, LOC_Os09g31462, LOC_Os06g49700, LOC_Os04g21900, LOC_Os02g39140, LOC_Os02g05030, LOC_Os05g51250, LOC_Os03g61340, LOC_Os08g36570, LOC_Os10g13760, LOC_Os07g44470, LOC_Os05g31630, LOC_Os12g06570, LOC_Os07g32870, LOC_Os01g26100, LOC_Os02g43060, LOC_Os05g38219,
LOC_Os04g21600, LOC_Os05g25520, LOC_Os05g19290, LOC_Os07g08480, LOC_Os03g32090, LOC_Os11g14500, LOC_Os01g66570, LOC_Os01g06420, LOC_Os04g23710, LOC_Os07g04180, LOC_Os06g47270, LOC_Os09g12620, LOC_Os03g44010, LOC_Os02g28600, LOC_Os11g11390, LOC_Os01g56640, LOC_Os09g34847, LOC_Os10g16930, LOC_Os05g31130, LOC_Os02g37950, LOC_Os10g29330, LOC_Os04g39360, LOC_Os11g05730, LOC_Os01g10230, LOC_Os12g06930,
LOC_Os07g42150, LOC_Os07g19470, LOC_Os06g45360, LOC_Os06g49510, LOC_Os01g74460, LOC_Os12g32374, LOC_Os09g11240, LOC_Os01g36772, LOC_Os02g15820, LOC_Os06g07430, LOC_Os02g05520, LOC_Os05g48260, LOC_Os02g27890, LOC_Os04g53930, LOC_Os08g06500, LOC_Os12g32750, LOC_Os03g57510, LOC_Os01g51620, LOC_Os03g52110, LOC_Os10g42480, LOC_Os01g67170, LOC_Os04g46910, LOC_Os01g38280, LOC_Os05g34040, LOC_Os10g14230,
LOC_Os12g04000, LOC_Os05g14520, LOC_Os04g48320, LOC_Os06g31240, LOC_Os11g04590, LOC_Os02g08310, LOC_Os09g23170, LOC_Os01g51290, LOC_Os06g34400, LOC_Os12g10700, LOC_Os05g17300, LOC_Os04g58920, LOC_Os03g20500, LOC_Os07g19220, LOC_Os03g30230, LOC_Os05g06280, LOC_Os05g44980, LOC_Os02g55250, LOC_Os09g39754
